Purine metabolism in unclassified Bacteroidales (metagenomic species pangenome msp_0508)
Subsystem of Gut microbiome atlas model msp_0508, a genome-scale metabolic model of unclassified Bacteroidales (metagenomic species pangenome msp_0508). It holds 53 reactions.
The model file names no subsystems; reactions are grouped by the subsystem or pathway that their identifiers have in BiGG, VMH, KEGG or MetaCyc, so a group may be only a fragment of its pathway.

reaction | equation | compartment | EC | gene rule | PMID
rxn00062: ATP phosphohydrolase (protein-secreting) | H2O + ATP → ADP + Phosphate + H+ | cytosol | 3.6.1.3, 3.6.1.5, 3.6.1.8, 3.6.1.15, 3.6.3.1, 3.6.3.2, 3.6.3.3, 3.6.3.4, 3.6.3.5, 3.6.3.6, 3.6.3.7, 3.6.3.8, 3.6.3.9, 3.6.3.10, 3.6.3.11, 3.6.3.12, 3.6.3.14, 3.6.3.15, 3.6.3.16, 3.6.3.17, 3.6.3.18, 3.6.3.19, 3.6.3.20, 3.6.3.21, 3.6.3.22, 3.6.3.23, 3.6.3.24, 3.6.3.25, 3.6.3.26, 3.6.3.27, 3.6.3.28, 3.6.3.29, 3.6.3.30, 3.6.3.31, 3.6.3.32, 3.6.3.33, 3.6.3.34, 3.6.3.35, 3.6.3.36, 3.6.3.37, 3.6.3.38, 3.6.3.39, 3.6.3.40, 3.6.3.41, 3.6.3.42, 3.6.3.43, 3.6.3.44, 3.6.3.46, 3.6.3.47, 3.6.3.48, 3.6.3.49, 3.6.3.50, 3.6.3.51, 3.6.3.52, 3.6.3.53, 3.6.4.1, 3.6.4.2, 3.6.4.3, 3.6.4.4, 3.6.4.5, 3.6.4.6, 3.6.4.7, 3.6.4.8, 3.6.4.9, 3.6.4.10, 3.6.4.11, 3.6.1.- | - | -
rxn00065: ATP pyrophosphate-lyase (cyclizing) | ATP → PPi + cAMP | cytosol | 4.6.1.1 | - | -
rxn00140: Adenosine 3',5'-phosphate 5'-nucleotidohydrolase | H2O + cAMP → AMP | cytosol | 3.1.4.17 | - | -
rxn00097: ATP:AMP phosphotransferase | ATP + AMP ⇌ 2 ADP | cytosol | 2.7.4.3 | - | -
rxn00131: AMP phosphoribohydrolase | H2O + AMP ⇌ ribose-5-phosphate + Adenine | cytosol | 3.2.2.4 | - | -
rxn00139: AMP:pyrophosphate phosphoribosyltransferase | PRPP + Adenine → PPi + AMP | cytosol | 2.4.2.7, 2.4.2.8 | - | -
rxn01138: Adenosine:orthophosphate ribosyltransferase | Phosphate + H+ + Adenosine ⇌ Adenine + Ribose 1-phosphate | cytosol | 2.4.2.1 | - | -
rxn01859: Deoxyadenosine:orthophosphate ribosyltransferase | Phosphate + H+ + Deoxyadenosine ⇌ Adenine + deoxyribose-1-phosphate | cytosol | 2.4.2.1, 2.4.2.4 | - | -
rxn01446: Deoxyguanosine:orthophosphate ribosyltransferase | Phosphate + H+ + Deoxyguanosine ⇌ Guanine + deoxyribose-1-phosphate | cytosol | 2.4.2.1, 2.4.2.4 | - | -
rxn00915: GMP:pyrophosphate phosphoribosyltransferase | PRPP + Guanine → PPi + GMP | cytosol | 2.4.2.7, 2.4.2.8, 2.4.2.22 | - | -
rxn00239: ATP:(d)GMP phosphotransferase | ATP + GMP ⇌ ADP + GDP | cytosol | 2.7.4.8 | - | -
rxn00913: Guanosine 5'-monophosphate phosphohydrolase | H2O + GMP → Phosphate + H+ + Guanosine | cytosol | 3.1.3.5, 3.1.3.5 | - | -
rxn01548: guanosine:orthophosphate ribosyltransferase | Phosphate + H+ + Guanosine ⇌ Guanine + Ribose 1-phosphate | cytosol | 2.4.2.1, 2.4.2.15 | - | -
rxn01358: inosine:orthophosphate ribosyltransferase | Phosphate + H+ + Inosine ⇌ HYXN + Ribose 1-phosphate | cytosol | 2.4.2.1, 2.4.2.15 | - | -
rxn00836: IMP:pyrophosphate phosphoribosyltransferase | PRPP + HYXN → PPi + IMP | cytosol | 2.4.2.8 | - | -
rxn00831: Inosine 5'-monophosphate phosphohydrolase | H2O + IMP → Phosphate + H+ + Inosine | cytosol | 3.1.3.5, 3.1.3.5 | - | -
rxn00834: IMP:NAD+ oxidoreductase | H2O + NAD + IMP ⇌ NADH + H+ + XMP | cytosol | 1.1.1.205 | - | -
rxn00916: Xanthosine-5'-phosphate:ammonia ligase (AMP-forming) | ATP + NH3 + XMP ⇌ PPi + AMP + H+ + GMP | cytosol | 6.3.4.1, 6.3.5.2 | - | -
rxn00917: Xanthosine-5'-phosphate:L-glutamine amido-ligase (AMP-forming) | H2O + ATP + L-Glutamine + XMP → PPi + AMP + L-Glutamate + H+ + GMP | cytosol | 6.3.5.2 | - | -
rxn01961: Xanthosine 5'-phosphate phosphohydrolase | H2O + XMP → Phosphate + H+ + Xanthosine | cytosol | 3.1.3.5, 3.1.3.5 | - | -
rxn01649: Xanthosine:orthophosphate ribosyltransferase | Phosphate + H+ + Xanthosine ⇌ XAN + Ribose 1-phosphate | cytosol | 2.4.2.1 | - | -
rxn01544: XMP:pyrophosphate phosphoribosyltransferase | PRPP + XAN → PPi + XMP | cytosol | 2.4.2.22, 2.4.2.8 | - | -
rxn01985: Deoxyinosine:orthophosphate ribosyltransferase | Phosphate + H+ + Deoxyinosine ⇌ HYXN + deoxyribose-1-phosphate | cytosol | 2.4.2.1, 2.4.2.4 | - | -
rxn00132: Adenosine 5'-monophosphate phosphohydrolase | H2O + AMP → Phosphate + H+ + Adenosine | cytosol | 3.1.3.5, 3.1.3.5 | - | -
rxn00134: ATP:adenosine 5'-phosphotransferase | ATP + Adenosine → ADP + AMP | cytosol | 2.7.1.20, 2.7.1.74 | - | -
rxn00133: P1,P4-Bis(5'-adenosyl) tetraphosphate nucleotidohydrolase | H2O + AppppA → ATP + AMP | cytosol | 3.6.1.17 | - | -
rxn00301: Guanosine 5'-triphosphate pyrophosphohydrolase | H2O + GTP → PPi + GMP | cytosol | 3.6.1.8, 3.6.1.19 | - | -
rxn00303: ATP:GTP 3'-pyrophosphotransferase | ATP + GTP → AMP + Guanosine 5'-triphosphate,3'-diphosphate | cytosol | 2.7.6.5 | - | -
rxn00304: GTP:pyruvate O2-phosphotransferase | GDP + Phosphoenolpyruvate → Pyruvate + GTP | cytosol | 2.7.1.40 | - | -
rxn00307: GTP pyrophosphate-lyase (cyclizing) | GTP → PPi + cGMP | cytosol | 4.6.1.1, 4.6.1.2 | - | -
rxn00379: ATP:sulfate adenylyltransferase | ATP + Sulfate + H+ → PPi + APS | cytosol | 2.7.7.4 | - | -
rxn00361: ATP:adenylylsulfate 3'-phosphotransferase | ATP + APS → ADP + 3-phosphoadenylylsulfate | cytosol | 2.7.1.25 | - | -
rxn00514: Inosine 5'-triphosphate pyrophosphohydrolase | H2O + ITP → PPi + IMP | cytosol | 3.6.1.8, 3.6.1.19 | - | -
rxn00790: 5-Phosphoribosylamine:pyrophosphate phosphoribosyltransferase | H2O + L-Glutamine + PRPP → PPi + L-Glutamate + 5-Phosphoribosylamine | cytosol | 2.4.2.14 | - | -
rxn02895: 5-Phospho-D-ribosylamine:glycine ligase (ADP-forming) | ATP + Glycine + 5-Phosphoribosylamine → ADP + Phosphate + H+ + GAR | cytosol | 6.3.4.13 | - | -
rxn03004: 10-Formyltetrahydrofolate:5'-phosphoribosylglycinamide | 10-Formyltetrahydrofolate + GAR → H+ + Tetrahydrofolate + N-Formyl-GAR | cytosol | 2.1.2.2 | - | -
rxn03084: 5'-Phosphoribosylformylglycinamide:L-glutamine amido-ligase | H2O + ATP + L-Glutamine + N-Formyl-GAR → ADP + Phosphate + L-Glutamate + H+ + 5'-Phosphoribosylformylglycinamidine | cytosol | 6.3.5.3 | - | -
rxn02937: 2-(Formamido)-N1-(5-phosphoribosyl)acetamidine cyclo-ligase | ATP + 5'-Phosphoribosylformylglycinamidine ⇌ ADP + Phosphate + H+ + AIR | cytosol | 6.3.3.1 | - | -
rxn01962: XTP pyrophosphohydrolase | H2O + XTP → PPi + XMP | cytosol | 3.6.1.19 | - | -
rxn02518: 2'-Deoxyinosine-5'-triphosphate pyrophosphohydrolase | H2O + dITP → PPi + dIMP | cytosol | 3.6.1.19 | - | -
rxn02521: 2',3'-Cyclic AMP 3'-nucleotidohydrolase | H2O + 2',3'-Cyclic AMP → 3'-AMP | cytosol | 3.1.4.16 | - | -
rxn01139: 3'-Adenosine monophosphate phosphohydrolase | H2O + 3'-AMP → Phosphate + H+ + Adenosine | cytosol | 3.1.3.6 | - | -
rxn03039: 1-(5'-Phosphoribosyl)-5-amino-4-imidazolecarboxamide:pyrophosphate | PRPP + 5-Amino-4-imidazolecarboxyamide → PPi + AICAR | cytosol | 2.4.2.7 | - | -
rxn03147: 1-(5-Phosphoribosyl)-5-amino-4-carboxyimidazole:L-aspartate ligase | ATP + L-Aspartate + 5'-Phosphoribosyl-4-carboxy-5-aminoimidazole → ADP + Phosphate + 2 H+ + SAICAR | cytosol | 6.3.2.6 | - | -
rxn03483: 2',3'-Cyclic GMP 3'-nucleotidohydrolase | H2O + 2',3'-Cyclic GMP → Gp | cytosol | 3.1.4.16 | - | -
rxn01549: Guanosine 3'-phosphate phosphohydrolase | H2O + Gp → Phosphate + H+ + Guanosine | cytosol | 3.1.3.6 | - | -
rxn05233: Ribonucleotide reductase: GDP | GDP + trdrd → H2O + dGDP + trdox | cytosol | 1.17.4.1 | - | -
rxn01354: dATP:pyruvate O2-phosphotransferase | Phosphoenolpyruvate + dGDP → Pyruvate + dGTP | cytosol | 2.7.1.40 | - | -
rxn01351: 2'-Deoxyguanosine 5'-triphosphate pyrophosphohydrolase | H2O + dGTP → PPi + dGMP | cytosol | 3.6.1.19 | - | -
rxn01445: 2'-Deoxyguanosine 5'-monophosphate phosphohydrolase | H2O + dGMP → Phosphate + H+ + Deoxyguanosine | cytosol | 3.1.3.5, 3.1.3.5 | - | -
rxn01352: dGTP triphosphohydrolase | H+ + Deoxyguanosine + Triphosphate → H2O + dGTP | cytosol | 3.1.5.1 | - | -
rxn01509: ATP:(d)GMP phosphotransferase | ATP + dGMP ⇌ ADP + dGDP | cytosol | 2.7.4.12, 2.7.4.8 | - | -
rxn05234: Ribonucleotide reductase: GTP | GTP + trdrd → H2O + dGTP + trdox | cytosol | 1.17.4.2 | - | -